Organism: Phoenix dactylifera

Inferred computationally, by protein orthology, from the curated rice pathway; names of forms and residue numbers follow that pathway's proteins.

Steps in order:

Step 1: Imidazoleglycerol-phosphate dehydratase
Reaction: D-erythro-imidazole-glycerol-phosphate -> imidazole acetol-phosphate + H2O
Compartment: plastid stroma
Enzyme or catalyst: PDK_30s725201g001, imidazoleglycerol-phosphate dehydratase activity (EC 4.2.1.19)
Where:
  D-erythro-imidazole-glycerol-phosphate = D-erythro-1-(imidazol-4-yl)glycerol 3-phosphate
  imidazole acetol-phosphate = 3-(imidazol-4-yl)-2-oxopropyl dihydrogen phosphate
Next: step 2

Step 2: Histidinol-phosphate aminotransferase
Reaction: imidazole acetol-phosphate + L-Glu -> L-histidinol-phosphate + 2OG
Compartment: plastid stroma
Enzyme or catalyst: PDK_30s668371g001, L-histidinol-phosphate:2-oxoglutarate transaminase activity (EC 2.6.1.9)
Where:
  L-Glu = L-glutamate(1-)
  2OG = 2-oxoglutarate(2-)
Next: step 3

Step 3: Histidinol-phosphatase
Reaction: L-histidinol-phosphate + H2O -> L-histidinol + Pi
Compartment: plastid stroma
Enzyme or catalyst: PDK_30s960771g002, histidinol-phosphatase activity (EC 3.1.3.15)
Next: step 4

Step 4: Histidinol dehydrogenase
Reaction: L-histidinol + NAD+ -> NADH + L-histidinal
Compartment: plastid stroma
Enzyme or catalyst: PDK_30s738631g001, histidinol dehydrogenase activity (EC 1.1.1.23)
Next: step 5

Step 5: Histidinol dehydrogenase
Reaction: NAD+ [plastid stroma] + H2O [plastid stroma] + L-histidinal [plastid stroma] -> L-His [cytosol] + NADH [plastid stroma]
Enzyme or catalyst: PDK_30s738631g001 [plastid stroma], histidinol dehydrogenase activity (EC 1.1.1.23)
Where:
  L-His = L-histidine zwitterion

Step 6: ATP phosphoribosyltransferase
Reaction: PRPP + ATP -> phosphoribosyl-ATP + PPi
Compartment: plastid stroma
Enzyme or catalyst: Homologues of ATP phosphoribosyltransferase (LOC_OS03G04169.1), ATP phosphoribosyltransferase activity (EC 2.4.2.17)
Where:
  PRPP = 5-O-phosphono-alpha-D-ribofuranosyl diphosphate
  phosphoribosyl-ATP = 1-(5-phospho-D-ribosyl)-ATP
  Homologues of ATP phosphoribosyltransferase (LOC_OS03G04169.1) = any of PDK_30s1039401g003, PDK_30s922991g007
Next: step 7

Step 7: Phosphoribosyl-ATP pyrophosphatase
Reaction: phosphoribosyl-ATP + H2O -> PPi + phosphoribosyl-AMP
Compartment: plastid stroma
Enzyme or catalyst: PDK_30s804361g001, phosphoribosyl-ATP diphosphatase activity (EC 3.6.1.31)
Where:
  phosphoribosyl-AMP = 1-(5-phospho-beta-D-ribosyl)-5'-AMP
Next: step 8

Step 8: Phosphoribosyl-AMP cyclohydrolase
Reaction: phosphoribosyl-AMP + H2O -> phosphoribosylformiminoAICAR-phosphate
Compartment: plastid stroma
Enzyme or catalyst: PDK_30s804361g001, phosphoribosyl-AMP cyclohydrolase activity (EC 3.5.4.19)
Where:
  phosphoribosylformiminoAICAR-phosphate = 1-(5-phospho-beta-D-ribosyl)-5-[(5-phospho-beta-D-ribosylamino)methylideneamino]imidazole-4-carboxamide

Members (7): PDK_30s1039401g003, PDK_30s668371g001, PDK_30s725201g001, PDK_30s738631g001, PDK_30s804361g001, PDK_30s922991g007, PDK_30s960771g002

These steps make up the pathway: Histidine biosynthesis I
Plant Reactome R-PDA-1119509; GO: L-histidine biosynthetic process (GO:0000105)

Part of: Amino acid biosynthesis